AGORA2 Ureibacillus thermosphaericus str Thermo BF: Phenylalanine metabolism
Organism: Ureibacillus thermosphaericus str Thermo BF
12 reactions and 16 genes.

- D-Erythrose 4-phosphate + Water + Phosphoenolpyruvate → 2-Dehydro-3-deoxy-D-arabino-heptonate 7-phosphate + hydrogenphosphate in the cytosol. 3-deoxy-D-arabino-heptulosonate 7-phosphate synthetase (EC 4.1.2.15), encoded by unknown gene and g.24961.CDS.953 and unknown gene.
- 2-Dehydro-3-deoxy-D-arabino-heptonate 7-phosphate → 3-Dehydroquinate + hydrogenphosphate in the cytosol. 3-dehydroquinate synthase (EC 4.2.3.4), encoded by g.24961.CDS.920.
- 3-Dehydroquinate → 3-Dehydroshikimate + Water in the cytosol. 3-dehydroquinate dehydratase, irreversible (EC 4.2.1.10), encoded by g.24961.CDS.884.
- 3-Dehydroshikimate + proton + Nicotinamide adenine dinucleotide phosphate - reduced ⇌ Nicotinamide adenine dinucleotide phosphate + Shikimate in the cytosol. shikimate dehydrogenase (EC 1.1.1.25), encoded by g.24961.CDS.1202.
- ATP + Shikimate → ADP + proton + Shikimate 5-phosphate in the cytosol. shikimate kinase (EC 2.7.1.71), encoded by 1160707.3.952_1.peg.
- Phosphoenolpyruvate + Shikimate 5-phosphate ⇌ 5-O-(1-Carboxyvinyl)-3-phosphoshikimate + hydrogenphosphate in the cytosol. 3-phosphoshikimate 1-carboxyvinyltransferase (EC 2.5.1.19), encoded by 1160707.3.218.peg.
- 5-O-(1-Carboxyvinyl)-3-phosphoshikimate → chorismate + hydrogenphosphate in the cytosol. chorismate synthase (EC 4.2.3.5), encoded by 1160707.3.213_9.peg.
- chorismate → Prephenate in the cytosol. chorismate mutase (EC 5.4.99.5), encoded by 1160707.3.215_11.peg or 1160707.3.328_10.peg.
- L-Arogenate + Oxaloacetate ⇌ L-aspartate + Prephenate in the cytosol. L-arogenate:2-oxoglutarate aminotransferase (EC 2.6.1.57), encoded by 1160707.3.1326_21.peg or 1160707.3.216_17_20.peg or 1160707.3.216_17_20.peg or 1160707.3.241_21.peg or 1160707.3.642_21.peg or 1160707.3.648_21.peg.
- proton + Prephenate → Carbon dioxide + Water + keto-phenylpyruvate in the cytosol. prephenate dehydratase (EC 4.2.1.51), encoded by 1160707.3.1601_13.peg.
- 2-Oxoglutarate + L-phenylalanine ⇌ L-glutamate + keto-phenylpyruvate in the cytosol. Phenylalanine Transaminase (EC 2.6.1.1, 2.6.1.42, 2.6.1.5, 2.6.1.57, 2.6.1.58, 2.6.1.9), encoded by 1160707.3.1326_21.peg or 1160707.3.216_17_20.peg or 1160707.3.216_17_20.peg or 1160707.3.241_21.peg or 1160707.3.642_21.peg or 1160707.3.648_21.peg.
- 4-Hydroxy-2-oxopentanoate → Acetaldehyde + Pyruvate in the cytosol. 4-hydroxy-2-oxopentanoate aldolase (EC 4.1.3.39), encoded by g.24961.CDS.1378 or g.24961.CDS.1378.

Genes: 1160707.3.215_11.peg, 1160707.3.328_10.peg, 1160707.3.213_9.peg, g.24961.CDS.953, g.24961.CDS.920, g.24961.CDS.884, g.24961.CDS.1378, 1160707.3.1326_21.peg, 1160707.3.216_17_20.peg, 1160707.3.241_21.peg, 1160707.3.642_21.peg, 1160707.3.648_21.peg, 1160707.3.1601_13.peg, 1160707.3.218.peg, g.24961.CDS.1202, 1160707.3.952_1.peg